Pathway: Starch and sucrose metabolism - Cucurbita pepo subsp. pepo (vegetable marrow)
KEGG pathway cpep00500
Organism: Cucurbita pepo subsp. pepo (vegetable marrow) (Eukaryotes > Plants > Eudicots > Cucumber family)
The steps and any description are KEGG's general ones. This genome's genes are matched to them by orthology.
Class: Metabolism > Carbohydrate metabolism

[Glycogen biosynthesis, glucose-1P => glycogen/starch (module M00854, complete in this genome)]
Step 1: D-Glucose 1-phosphate => UDP-glucose. UTP + D-Glucose 1-phosphate <=> Diphosphate + UDP-glucose (R00289, EC 2.7.7.9). Catalysed by UTP--glucose-1-phosphate uridylyltransferase: 111788957, 111798657, 111789895.
Step 2: UDP-glucose => Amylose. UDP-glucose + Amylose <=> UDP + Amylose (R00292, EC 2.4.1.242). Catalysed by granule-bound starch synthase: 111783918, 111795973.
Step 3: From the substrate of step 1: D-Glucose 1-phosphate => ADP-glucose. ATP + D-Glucose 1-phosphate <=> Diphosphate + ADP-glucose (R00948, EC 2.7.7.27). Catalysed by glucose-1-phosphate adenylyltransferase: 111787929, 111777477, 111811681, 111806337, 111796690, 111795124, 111792435, APL1 (111791312).
Step 4: ADP-glucose => Amylose. ADP-glucose + Amylose <=> ADP + Amylose (R02421, EC 2.4.1.21, 2.4.1.242). Catalysed by starch synthase: 111790034, SS3 (111783714), SS4 (111782318), 111781795, 111802437; granule-bound starch synthase: 111783918, 111795973.
Step 5: Amylose <=> Starch (R02110, EC 2.4.1.18). Catalysed by 1,4-alpha-glucan branching enzyme: 111790945, 111805769, 111800430, EMB2729 (111797055).

[Glycogen degradation, glycogen => glucose-6P (module M00855, partly present)]
Step 1: Starch => D-Glucose 1-phosphate. Starch + Orthophosphate <=> Amylose + D-Glucose 1-phosphate (R02111, EC 2.4.1.1). Catalysed by glycogen phosphorylase: 111788028, 111783080, PHS2 (111777292), 111801824; 4-alpha-glucanotransferase: DPE1 (111777441), DPE2 (111803321).
Step 2: D-Glucose 1-phosphate <=> D-Glucose 6-phosphate (R08639, EC 5.4.2.2). Catalysed by phosphoglucomutase: 111795557, 111808702, 111802614, PGM3 (111808311).

[Further reactions]
  Starch => Maltodextrin. Starch + n H2O <=> (n+1) Maltodextrin (R11261, EC 3.2.1.68). Catalysed by isoamylase: ISA3 (111796685), ISA1 (111793927), DBE1 (111807022).
  D-Glucose => D-Glucose 6-phosphate. ATP + D-Glucose <=> ADP + D-Glucose 6-phosphate (R00299, EC 2.7.1.1). Catalysed by hexokinase: 111777790, 111780007, 111780365, 111805175, HKL3 (111803143), 111798227, 111792665, 111794881, HXK3 (111797133), 111792250.
  alpha,alpha-Trehalose => D-Glucose. alpha,alpha-Trehalose + H2O <=> 2 D-Glucose (R00010, EC 3.2.1.28). Catalysed by alpha,alpha-trehalase: TRE1 (111795975).
  D-Glucose 6-phosphate <=> D-Fructose 6-phosphate (R00771, EC 5.3.1.9). Catalysed by glucose-6-phosphate isomerase: 111805518, 111798623, PGI1 (111798636).
  UDP-glucose + D-Glucose 6-phosphate => alpha,alpha'-Trehalose 6-phosphate. UDP-glucose + alpha-D-Glucose 6-phosphate <=> UDP + alpha,alpha'-Trehalose 6-phosphate (R02737, EC 2.4.1.15). Catalysed by trehalose 6-phosphate synthase/phosphatase: 111781331, 111788039, 111786124, 111780223, 111800629, 111800793, 111801845, 111796381, 111811235, 111794073, 111792176, 111801424, 111803800, 111809932, 111790037.
  alpha,alpha'-Trehalose 6-phosphate => alpha,alpha-Trehalose. alpha,alpha'-Trehalose 6-phosphate + H2O <=> alpha,alpha-Trehalose + Orthophosphate (R02778, EC 3.1.3.12). Catalysed by trehalose 6-phosphate phosphatase: 111788808, 111777656, 111800977, 111809742, 111809746, 111809793, 111805731, 111810456; trehalose 6-phosphate synthase/phosphatase: 111781331, 111788039, 111786124, 111780223, 111800629, 111800793, 111801845, 111796381, 111811235, 111794073, 111792176, 111801424, 111803800, 111809932, 111790037.
  Cellobiose => D-Glucose. Cellobiose + H2O <=> 2 D-Glucose (R00306, EC 3.2.1.21). Catalysed by beta-glucosidase: 111780268, BGLU41 (111785804), BGLU42 (111788730), 111793343, 111798011, 111805307; beta-glucosidase: 111783079, 111779796, 111777028, 111800651, 111800655, 111801784, 111793059, 111790322; beta-glucosidase: 111783008, 111791808, 111809858, 111802482, 111796613.
  Cellulose => Cellodextrin. Cellulose + H2O <=> Cellulose + Cellodextrin (R11307, EC 3.2.1.4). Catalysed by endoglucanase: 111778395, 111787952, 111785170, 111786531, 111777889, 111795530, 111790789, 111807515, 111808641, 111808642, 111794714, 111794771, 111795760, 111798797, 111798212, GH9B1 (111794684), 111806964, 111806967, 111808352, 111794386, GH9C1 (111806861), 111808130, 111796049, 111785144, 111802661, 111807058, 111778215, 111791173, 111804983, 111809338, 111807472, 111809840, 111797470.
  Cellodextrin => Cellobiose + D-Glucose. Cellodextrin + (n-2) H2O <=> (n-2) D-Glucose + Cellobiose (R02887, EC 3.2.1.21). Catalysed by beta-glucosidase: 111780268, BGLU41, BGLU42, 111793343, 111798011, 111805307; beta-glucosidase: 111783079, 111779796, 111777028, 111800651, 111800655, 111801784, 111793059, 111790322; beta-glucosidase: 111783008, 111791808, 111809858, 111802482, 111796613.
  Cellodextrin <=> Cellobiose (R11308, EC 3.2.1.4). Catalysed by endoglucanase: 111778395, 111787952, 111785170, 111786531, 111777889, 111795530, 111790789, 111807515, 111808641, 111808642, 111794714, 111794771, 111795760, 111798797, 111798212, GH9B1, 111806964, 111806967, 111808352, 111794386, GH9C1, 111808130, 111796049, 111785144, 111802661, 111807058, 111778215, 111791173, 111804983, 111809338, 111807472, 111809840, 111797470.
  ADP-glucose => D-Glucose 1-phosphate. ADP-glucose + H2O <=> AMP + D-Glucose 1-phosphate (R00951, EC 3.6.1.21). Catalysed by ADP-sugar diphosphatase: NUDX14 (111808124).
  Starch <=> Dextrin + Maltose (R02112, EC 3.2.1.1, 3.2.1.2). Catalysed by alpha-amylase: 111802209, AMY1 (111797372), 111787882, 111798640; beta-amylase: 111800647, 111806887, 111809889, 111790317, 111810557, 111793681, 111778565, 111803351, 111807732, 111811353, 111800363.
  Maltose => D-Glucose. Maltose + H2O <=> 2 D-Glucose (R00028, EC 3.2.1.20). Catalysed by alpha-glucosidase: 111783419.
  Maltose => D-Glucose + Amylose. Amylose + n D-Glucose <=> n Maltose (R05196, EC 2.4.1.25). Catalysed by 4-alpha-glucanotransferase: DPE1, DPE2.
  Maltodextrin => Maltose. Maltodextrin + H2O <=> Maltose (R11262, EC 3.2.1.1, 3.2.1.2). Catalysed by alpha-amylase: 111802209, AMY1, 111787882, 111798640; beta-amylase: 111800647, 111806887, 111809889, 111790317, 111810557, 111793681, 111778565, 111803351, 111807732, 111811353, 111800363.
  UDP-glucose => D-Glucose 1-phosphate. UDP-glucose + H2O <=> UMP + D-Glucose 1-phosphate (R00287, EC 3.6.1.9). Catalysed by ectonucleotide pyrophosphatase/phosphodiesterase family member 1/3: 111805643.
  UDP-glucose => Sucrose 6'-phosphate. UDP-glucose + D-Fructose 6-phosphate <=> UDP + Sucrose 6'-phosphate (R00766, EC 2.4.1.14). Catalysed by sucrose-phosphate synthase: 111778331, 111779763, 111792846, ATSPS4F (111808523), 111797285, 111807059.
  Sucrose 6'-phosphate => Sucrose. Sucrose 6'-phosphate + H2O <=> Sucrose + Orthophosphate (R00805, EC 3.1.3.24). Catalysed by sucrose-6-phosphatase: 111800682, 111801786.
  Sucrose => D-Glucose + D-Fructose. Sucrose + H2O <=> D-Fructose + D-Glucose (R00801, EC 3.2.1.20, 3.2.1.26). Catalysed by alpha-glucosidase: 111783419; beta-fructofuranosidase: 111808396, 111806387, 111806389, 111806576, 111806577, ATBETAFRUCT4 (111808125), 111807090, 111804968, 111806581, 111790027, 111790028, 111800553, 111788144.
  D-Fructose => D-Fructose 6-phosphate. ATP + D-Fructose <=> ADP + D-Fructose 6-phosphate (R00760, EC 2.7.1.1, 2.7.1.4). Catalysed by hexokinase: 111777790, 111780007, 111780365, 111805175, HKL3, 111798227, 111792665, 111794881, HXK3, 111792250; fructokinase: 111778187, 111794565, 111806509, 111808042, 111790056.
  D-Fructose + UDP-glucose => Sucrose. UDP-glucose + D-Fructose <=> UDP + Sucrose (R00806, EC 2.4.1.13). Catalysed by sucrose synthase: 111782779, 111787525, 111788999, 111779778, 111793310, 111803958, 111809443.
  Sucrose 6-phosphate => D-Fructose + D-Glucose 6-phosphate. Sucrose 6-phosphate + H2O <=> D-Fructose + D-Glucose 6-phosphate (R03921, EC 3.2.1.26). Catalysed by beta-fructofuranosidase: 111808396, 111806387, 111806389, 111806576, 111806577, ATBETAFRUCT4, 111807090, 111804968, 111806581, 111790027, 111790028, 111800553, 111788144.
  1,3-beta-D-Glucan => D-Glucose. 1,3-beta-D-Glucan + H2O <=> D-Glucose + 1,3-beta-D-Glucan (R00308, EC 3.2.1.39). Catalysed by glucan endo-1,3-beta-glucosidase 1/2/3: 111787519, 111808611, 111790348, 111802485, 111809258; glucan endo-1,3-beta-glucosidase 4: 111780620, 111793827, 111795600; glucan endo-1,3-beta-glucosidase 5/6: 111788166, 111784052, 111780163.
  beta-D-Glucoside => D-Glucose. beta-D-Glucoside + H2O <=> D-Glucose + ROH (R03527, EC 3.2.1.21). Catalysed by beta-glucosidase: 111780268, BGLU41, BGLU42, 111793343, 111798011, 111805307; beta-glucosidase: 111783079, 111779796, 111777028, 111800651, 111800655, 111801784, 111793059, 111790322; beta-glucosidase: 111783008, 111791808, 111809858, 111802482, 111796613.

[Modules complete in this genome]
  Glycogen biosynthesis, glucose-1P => glycogen/starch (M00854)
